Fatty acid synthesis in Eggerthella lenta CC75D52
Subsystem of AGORA2 Eggerthella lenta CC75D52, a genome-scale metabolic model of Eggerthella lenta CC75D52, version 2.01. It holds 96 reactions and 28 genes.

1. 3-oxoacyl-[acyl-carrier-protein] synthase (n-C10:0), EC 2.3.1.41
   H+ + Malonyl-[acyl-carrier protein] + Octanoyl-ACP (n-C8:0ACP) => 3-Oxodecanoyl-[acyl-carrier protein] + acyl carrier protein + CO2  (cytosol)
   Genes: ((Eggerthella_lenta_CC75D52.CDS.1053 or Eggerthella_lenta_CC75D52.CDS.1053_CDS) and (Eggerthella_lenta_CC75D52.CDS.2064 or Eggerthella_lenta_CC75D52.CDS.2064_CDS)) or (Eggerthella_lenta_CC75D52.CDS.1672_CDS or Eggerthella_lenta_CC75D52.CDS.1672)

2. 3-oxoacyl-[acyl-carrier-protein] reductase (n-C10:0), EC 1.1.1.100
   3-Oxodecanoyl-[acyl-carrier protein] + H+ + NADPH <=> (R)-3-Hydroxydecanoyl-[acyl-carrier protein] + NADP+  (cytosol)
   Genes: Eggerthella_lenta_CC75D52.CDS.2065 or Eggerthella_lenta_CC75D52.CDS.1432_CDS or Eggerthella_lenta_CC75D52.CDS.91 or Eggerthella_lenta_CC75D52.CDS.2065_CDS or Eggerthella_lenta_CC75D52.CDS.1432 or Eggerthella_lenta_CC75D52.CDS.91_CDS

3. 10-methyl-undecanoyl-ACPmalonyl-[acyl-carrier-protein] C-acyltransferase (decarboxylating), EC 2.3.1.41
   10-methyl-undecanoyl-ACP + H+ + Malonyl-[acyl-carrier protein] => 12-methyl-3-oxo-tridecanoyl-ACP + acyl carrier protein + CO2  (cytosol)
   Genes: (Eggerthella_lenta_CC75D52.CDS.2064 or Eggerthella_lenta_CC75D52.CDS.2064_CDS) and (Eggerthella_lenta_CC75D52.CDS.1053 or Eggerthella_lenta_CC75D52.CDS.1053_CDS)

4. 12-methyl-3-oxo-tridecanoyl-ACPNADP+ oxidoreductase, EC 1.1.1.100
   12-methyl-3-oxo-tridecanoyl-ACP + H+ + NADPH <=> 12-methyl-3-hydroxy-tridecanoyl-ACP + NADP+  (cytosol)
   Genes: Eggerthella_lenta_CC75D52.CDS.91_CDS or Eggerthella_lenta_CC75D52.CDS.2065_CDS or Eggerthella_lenta_CC75D52.CDS.1432 or Eggerthella_lenta_CC75D52.CDS.1432_CDS or Eggerthella_lenta_CC75D52.CDS.2065 or Eggerthella_lenta_CC75D52.CDS.91

5. 3-oxoacyl-[acyl-carrier-protein] synthase (n-C12:0), EC 2.3.1.41
   Decanoyl-ACP (n-C10:0ACP) + H+ + Malonyl-[acyl-carrier protein] => 3-Oxododecanoyl-[acyl-carrier protein] + acyl carrier protein + CO2  (cytosol)
   Genes: ((Eggerthella_lenta_CC75D52.CDS.2064_CDS or Eggerthella_lenta_CC75D52.CDS.2064) and (Eggerthella_lenta_CC75D52.CDS.1053_CDS or Eggerthella_lenta_CC75D52.CDS.1053)) or (Eggerthella_lenta_CC75D52.CDS.1672_CDS or Eggerthella_lenta_CC75D52.CDS.1672)

6. 3-oxoacyl-[acyl-carrier-protein] reductase (n-C12:0), EC 1.1.1.100
   3-Oxododecanoyl-[acyl-carrier protein] + H+ + NADPH <=> (R)-3-Hydroxydodecanoyl-[acyl-carrier protein] + NADP+  (cytosol)
   Genes: Eggerthella_lenta_CC75D52.CDS.2065 or Eggerthella_lenta_CC75D52.CDS.1432_CDS or Eggerthella_lenta_CC75D52.CDS.91 or Eggerthella_lenta_CC75D52.CDS.1432 or Eggerthella_lenta_CC75D52.CDS.2065_CDS or Eggerthella_lenta_CC75D52.CDS.91_CDS

7. 12-methyl-tridecanoyl-ACPmalonyl-[acyl-carrier-protein] C-acyltransferase (decarboxylating), EC 2.3.1.41
   12-methyl-tridecanoyl-ACP + H+ + Malonyl-[acyl-carrier protein] => 14-methyl-3-oxo-pentadecanoyl-ACP + acyl carrier protein + CO2  (cytosol)
   Genes: (Eggerthella_lenta_CC75D52.CDS.1053_CDS or Eggerthella_lenta_CC75D52.CDS.1053) and (Eggerthella_lenta_CC75D52.CDS.2064 or Eggerthella_lenta_CC75D52.CDS.2064_CDS)

8. 14-methyl-3-oxo-pentadecanoyl-ACPNADP+ oxidoreductase, EC 1.1.1.100
   14-methyl-3-oxo-pentadecanoyl-ACP + H+ + NADPH <=> 14-methyl-3-hydroxy-pentadecanoyl-ACP + NADP+  (cytosol)
   Genes: Eggerthella_lenta_CC75D52.CDS.2065 or Eggerthella_lenta_CC75D52.CDS.1432_CDS or Eggerthella_lenta_CC75D52.CDS.91 or Eggerthella_lenta_CC75D52.CDS.1432 or Eggerthella_lenta_CC75D52.CDS.2065_CDS or Eggerthella_lenta_CC75D52.CDS.91_CDS

9. 3-oxoacyl-[acyl-carrier-protein] synthase (n-C14:0), EC 2.3.1.41
   Dodecanoyl-ACP (n-C12:0ACP) + H+ + Malonyl-[acyl-carrier protein] => 3-Oxotetradecanoyl-[acyl-carrier protein] + acyl carrier protein + CO2  (cytosol)
   Genes: ((Eggerthella_lenta_CC75D52.CDS.2064 or Eggerthella_lenta_CC75D52.CDS.2064_CDS) and (Eggerthella_lenta_CC75D52.CDS.1053 or Eggerthella_lenta_CC75D52.CDS.1053_CDS)) or (Eggerthella_lenta_CC75D52.CDS.1672 or Eggerthella_lenta_CC75D52.CDS.1672_CDS)

10. 3-oxoacyl-[acyl-carrier-protein] reductase (n-C14:0), EC 1.1.1.100
   3-Oxotetradecanoyl-[acyl-carrier protein] + H+ + NADPH <=> (R)-3-Hydroxytetradecanoyl-[acyl-carrier protein] + NADP+  (cytosol)
   Genes: Eggerthella_lenta_CC75D52.CDS.1432 or Eggerthella_lenta_CC75D52.CDS.2065_CDS or Eggerthella_lenta_CC75D52.CDS.91_CDS or Eggerthella_lenta_CC75D52.CDS.91 or Eggerthella_lenta_CC75D52.CDS.1432_CDS or Eggerthella_lenta_CC75D52.CDS.2065

11. 3-oxoacyl-[acyl-carrier-protein] synthase (n-C16:0), EC 2.3.1.41
   H+ + Malonyl-[acyl-carrier protein] + Myristoyl-ACP (n-C14:0ACP) => 3-Oxohexadecanoyl-[acyl-carrier protein] + acyl carrier protein + CO2  (cytosol)
   Genes: ((Eggerthella_lenta_CC75D52.CDS.2064_CDS or Eggerthella_lenta_CC75D52.CDS.2064) and (Eggerthella_lenta_CC75D52.CDS.1053 or Eggerthella_lenta_CC75D52.CDS.1053_CDS)) or (Eggerthella_lenta_CC75D52.CDS.1672 or Eggerthella_lenta_CC75D52.CDS.1672_CDS)

12. 3-oxoacyl-[acyl-carrier-protein] reductase (n-C16:0), EC 1.1.1.100
   3-Oxohexadecanoyl-[acyl-carrier protein] + H+ + NADPH <=> R-3-hydroxypalmitoyl-[acyl-carrier protein] + NADP+  (cytosol)
   Genes: Eggerthella_lenta_CC75D52.CDS.2065_CDS or Eggerthella_lenta_CC75D52.CDS.1432 or Eggerthella_lenta_CC75D52.CDS.91_CDS or Eggerthella_lenta_CC75D52.CDS.91 or Eggerthella_lenta_CC75D52.CDS.1432_CDS or Eggerthella_lenta_CC75D52.CDS.2065

13. 3-oxoacyl-[acyl-carrier-protein] synthase (n-C18:0), EC 2.3.1.41
   H+ + Malonyl-[acyl-carrier protein] + Palmitoyl-ACP (n-C16:0ACP) => 3-Oxooctadecanoyl-[acyl-carrier protein] + acyl carrier protein + CO2  (cytosol)
   Genes: (Eggerthella_lenta_CC75D52.CDS.2064_CDS or Eggerthella_lenta_CC75D52.CDS.2064) and (Eggerthella_lenta_CC75D52.CDS.1053_CDS or Eggerthella_lenta_CC75D52.CDS.1053)

14. 3-oxoacyl-[acyl-carrier-protein] reductase (n-C18:0), EC 1.1.1.100
   3-Oxooctadecanoyl-[acyl-carrier protein] + H+ + NADPH <=> (R)-3-Hydroxyoctadecanoyl-[acyl-carrier protein] + NADP+  (cytosol)
   Genes: Eggerthella_lenta_CC75D52.CDS.91_CDS or Eggerthella_lenta_CC75D52.CDS.2065_CDS or Eggerthella_lenta_CC75D52.CDS.1432 or Eggerthella_lenta_CC75D52.CDS.91 or Eggerthella_lenta_CC75D52.CDS.2065 or Eggerthella_lenta_CC75D52.CDS.1432_CDS

15. 2-methylpropionyl-ACPmalonyl-[acyl-carrier-protein] C-acyltransferase (decarboxylating), EC 2.3.1.41
   2-methylpropionyl-ACP,isobutyryl-ACP + H+ + Malonyl-[acyl-carrier protein] => 4-methyl-3-oxo-pentanoyl-ACP + acyl carrier protein + CO2  (cytosol)
   Genes: (Eggerthella_lenta_CC75D52.CDS.2064_CDS or Eggerthella_lenta_CC75D52.CDS.2064) and (Eggerthella_lenta_CC75D52.CDS.1053 or Eggerthella_lenta_CC75D52.CDS.1053_CDS)

16. 4-methyl-3-oxo-pentanoyl-ACPNADP+ oxidoreductase, EC 1.1.1.100
   4-methyl-3-oxo-pentanoyl-ACP + H+ + NADPH <=> 4-methyl-3-hydroxy-pentanoyl-ACP + NADP+  (cytosol)
   Genes: Eggerthella_lenta_CC75D52.CDS.91_CDS or Eggerthella_lenta_CC75D52.CDS.2065_CDS or Eggerthella_lenta_CC75D52.CDS.1432 or Eggerthella_lenta_CC75D52.CDS.2065 or Eggerthella_lenta_CC75D52.CDS.1432_CDS or Eggerthella_lenta_CC75D52.CDS.91

17. 3-methylbutanoyl-ACPmalonyl-[acyl-carrier-protein] C-acyltransferase (decarboxylating), EC 2.3.1.41
   3-methylbutanoyl-ACP,isovaleryl-ACP + H+ + Malonyl-[acyl-carrier protein] => 5-methyl-3-oxo-hexanoyl-ACP + acyl carrier protein + CO2  (cytosol)
   Genes: (Eggerthella_lenta_CC75D52.CDS.1053_CDS or Eggerthella_lenta_CC75D52.CDS.1053) and (Eggerthella_lenta_CC75D52.CDS.2064 or Eggerthella_lenta_CC75D52.CDS.2064_CDS)

18. 5-methyl-3-oxo-hexanoyl-ACPNADP+ oxidoreductase, EC 1.1.1.100
   5-methyl-3-oxo-hexanoyl-ACP + H+ + NADPH <=> 5-methyl-3-hydroxy-hexanoyl-ACP + NADP+  (cytosol)
   Genes: Eggerthella_lenta_CC75D52.CDS.1432 or Eggerthella_lenta_CC75D52.CDS.2065_CDS or Eggerthella_lenta_CC75D52.CDS.91_CDS or Eggerthella_lenta_CC75D52.CDS.1432_CDS or Eggerthella_lenta_CC75D52.CDS.2065 or Eggerthella_lenta_CC75D52.CDS.91

19. 5-methyl-3-hydroxy-hexanoyl-ACP hydro-lyase, EC 4.2.1.59
   5-methyl-3-hydroxy-hexanoyl-ACP => 5-methyl-trans-hex-2-enoyl-ACP + H2O  (cytosol)

20. 5-methyl-trans-hex-2-enoyl-ACPNAD+ oxidoreductase (A-specific), EC 1.3.1.9
   5-methyl-trans-hex-2-enoyl-ACP + H+ + NADH => 5-methyl-hexanoyl-ACP + NAD+  (cytosol)

21. 5-methyl-hexanoyl-ACPmalonyl-[acyl-carrier-protein] C-acyltransferase (decarboxylating), EC 2.3.1.41
   5-methyl-hexanoyl-ACP + H+ + Malonyl-[acyl-carrier protein] => 7-methyl-3-oxo-octanoyl-ACP + acyl carrier protein + CO2  (cytosol)
   Genes: (Eggerthella_lenta_CC75D52.CDS.1053 or Eggerthella_lenta_CC75D52.CDS.1053_CDS) and (Eggerthella_lenta_CC75D52.CDS.2064_CDS or Eggerthella_lenta_CC75D52.CDS.2064)

22. 7-methyl-3-oxo-octanoyl-ACPNADP+ oxidoreductase, EC 1.1.1.100
   7-methyl-3-oxo-octanoyl-ACP + H+ + NADPH <=> 7-methyl-3-hydroxy-octanoyl-ACP + NADP+  (cytosol)
   Genes: Eggerthella_lenta_CC75D52.CDS.2065_CDS or Eggerthella_lenta_CC75D52.CDS.1432 or Eggerthella_lenta_CC75D52.CDS.91_CDS or Eggerthella_lenta_CC75D52.CDS.2065 or Eggerthella_lenta_CC75D52.CDS.1432_CDS or Eggerthella_lenta_CC75D52.CDS.91

23. 7-methyl-3-hydroxy-octanoyl-ACP hydro-lyase, EC 4.2.1.59
   7-methyl-3-hydroxy-octanoyl-ACP => 7-methyl-trans-oct-2-enoyl-ACP + H2O  (cytosol)

24. 7-methyl-trans-oct-2-enoyl-ACPNAD+ oxidoreductase (A-specific), EC 1.3.1.9
   7-methyl-trans-oct-2-enoyl-ACP + H+ + NADH => 7-methyl-octanoyl-ACP + NAD+  (cytosol)

25. 7-methyl-octanoyl-ACPmalonyl-[acyl-carrier-protein] C-acyltransferase (decarboxylating), EC 2.3.1.41
   7-methyl-octanoyl-ACP + H+ + Malonyl-[acyl-carrier protein] => 9-methyl-3-oxo-decanoyl-ACP + acyl carrier protein + CO2  (cytosol)
   Genes: (Eggerthella_lenta_CC75D52.CDS.1053_CDS or Eggerthella_lenta_CC75D52.CDS.1053) and (Eggerthella_lenta_CC75D52.CDS.2064 or Eggerthella_lenta_CC75D52.CDS.2064_CDS)

26. 9-methyl-3-oxo-decanoyl-ACPNADP+ oxidoreductase, EC 1.1.1.100
   9-methyl-3-oxo-decanoyl-ACP + H+ + NADPH <=> 9-methyl-3-hydroxy-decanoyl-ACP + NADP+  (cytosol)
   Genes: Eggerthella_lenta_CC75D52.CDS.2065 or Eggerthella_lenta_CC75D52.CDS.1432_CDS or Eggerthella_lenta_CC75D52.CDS.91 or Eggerthella_lenta_CC75D52.CDS.2065_CDS or Eggerthella_lenta_CC75D52.CDS.91_CDS or Eggerthella_lenta_CC75D52.CDS.1432

27. 9-methyl-3-hydroxy-decanoyl-ACP hydro-lyase, EC 4.2.1.59
   9-methyl-3-hydroxy-decanoyl-ACP => 9-methyl-trans-dec-2-enoyl-ACP + H2O  (cytosol)

28. 9-methyl-trans-dec-2-enoyl-ACPNAD+ oxidoreductase (A-specific), EC 1.3.1.9
   9-methyl-trans-dec-2-enoyl-ACP + H+ + NADH => 9-methyl-decanoyl-ACP + NAD+  (cytosol)

29. 9-methyl-decanoyl-ACPmalonyl-[acyl-carrier-protein] C-acyltransferase (decarboxylating), EC 2.3.1.41
   9-methyl-decanoyl-ACP + H+ + Malonyl-[acyl-carrier protein] => 11-methyl-3-oxo-dodecanoyl-ACP + acyl carrier protein + CO2  (cytosol)
   Genes: (Eggerthella_lenta_CC75D52.CDS.1053 or Eggerthella_lenta_CC75D52.CDS.1053_CDS) and (Eggerthella_lenta_CC75D52.CDS.2064_CDS or Eggerthella_lenta_CC75D52.CDS.2064)

30. 11-methyl-3-oxo-dodecanoyl-ACPNADP+ oxidoreductase, EC 1.1.1.100
   11-methyl-3-oxo-dodecanoyl-ACP + H+ + NADPH <=> 11-methyl-3-hydroxy-dodecanoyl-ACP + NADP+  (cytosol)
   Genes: Eggerthella_lenta_CC75D52.CDS.1432_CDS or Eggerthella_lenta_CC75D52.CDS.2065 or Eggerthella_lenta_CC75D52.CDS.91 or Eggerthella_lenta_CC75D52.CDS.2065_CDS or Eggerthella_lenta_CC75D52.CDS.91_CDS or Eggerthella_lenta_CC75D52.CDS.1432

31. 11-methyl-3-hydroxy-dodecanoyl-ACP hydro-lyase, EC 4.2.1.59
   11-methyl-3-hydroxy-dodecanoyl-ACP => 11-methyl-trans-dodec-2-enoyl-ACP + H2O  (cytosol)

32. 11-methyl-trans-dodec-2-enoyl-ACPNAD+ oxidoreductase (A-specific), EC 1.3.1.9
   11-methyl-trans-dodec-2-enoyl-ACP + H+ + NADH => 11-methyl-dodecanoyl-ACP + NAD+  (cytosol)

33. 11-methyl-dodecanoyl-ACPmalonyl-[acyl-carrier-protein] C-acyltransferase (decarboxylating), EC 2.3.1.41
   11-methyl-dodecanoyl-ACP + H+ + Malonyl-[acyl-carrier protein] => 13-methyl-3-oxo-tetra-decanoyl-ACP + acyl carrier protein + CO2  (cytosol)
   Genes: (Eggerthella_lenta_CC75D52.CDS.1053_CDS or Eggerthella_lenta_CC75D52.CDS.1053) and (Eggerthella_lenta_CC75D52.CDS.2064_CDS or Eggerthella_lenta_CC75D52.CDS.2064)

34. 13-methyl-3-oxo-tetra-decanoyl-ACPNADP+ oxidoreductase, EC 1.1.1.100
   13-methyl-3-oxo-tetra-decanoyl-ACP + H+ + NADPH <=> 13-methyl-3-hydroxy-tetra-decanoyl-ACP + NADP+  (cytosol)
   Genes: Eggerthella_lenta_CC75D52.CDS.1432 or Eggerthella_lenta_CC75D52.CDS.2065_CDS or Eggerthella_lenta_CC75D52.CDS.91_CDS or Eggerthella_lenta_CC75D52.CDS.91 or Eggerthella_lenta_CC75D52.CDS.1432_CDS or Eggerthella_lenta_CC75D52.CDS.2065

35. 13-methyl-3-hydroxy-tetra-decanoyl-ACP hydro-lyase, EC 4.2.1.59
   13-methyl-3-hydroxy-tetra-decanoyl-ACP => 13-methyl-trans-tetra-dec-2-enoyl-ACP + H2O  (cytosol)

36. 13-methyl-trans-tetra-dec-2-enoyl-ACPNAD+ oxidoreductase (A-specific), EC 1.3.1.9
   13-methyl-trans-tetra-dec-2-enoyl-ACP + H+ + NADH => 13-methyl-tetra-decanoyl-ACP + NAD+  (cytosol)

37. 13-methyl-tetra-decanoyl-ACPmalonyl-[acyl-carrier-protein] C-acyltransferase (decarboxylating), EC 2.3.1.41
   13-methyl-tetra-decanoyl-ACP + H+ + Malonyl-[acyl-carrier protein] => 15-methyl-3-oxo-hexa-decanoyl-ACP + acyl carrier protein + CO2  (cytosol)
   Genes: (Eggerthella_lenta_CC75D52.CDS.2064 or Eggerthella_lenta_CC75D52.CDS.2064_CDS) and (Eggerthella_lenta_CC75D52.CDS.1053_CDS or Eggerthella_lenta_CC75D52.CDS.1053)

38. 15-methyl-3-oxo-hexa-decanoyl-ACPNADP+ oxidoreductase, EC 1.1.1.100
   15-methyl-3-oxo-hexa-decanoyl-ACP + H+ + NADPH <=> 15-methyl-3-hydroxy-hexa-decanoyl-ACP + NADP+  (cytosol)
   Genes: Eggerthella_lenta_CC75D52.CDS.1432 or Eggerthella_lenta_CC75D52.CDS.2065_CDS or Eggerthella_lenta_CC75D52.CDS.91_CDS or Eggerthella_lenta_CC75D52.CDS.1432_CDS or Eggerthella_lenta_CC75D52.CDS.2065 or Eggerthella_lenta_CC75D52.CDS.91

39. 15-methyl-3-hydroxy-hexa-decanoyl-ACP hydro-lyase, EC 4.2.1.59
   15-methyl-3-hydroxy-hexa-decanoyl-ACP => 15-methyl-trans-hexa-dec-2-enoyl-ACP + H2O  (cytosol)

40. 15-methyl-trans-hexa-dec-2-enoyl-ACPNAD+ oxidoreductase (A-specific), EC 1.3.1.9
   15-methyl-trans-hexa-dec-2-enoyl-ACP + H+ + NADH => 15-methyl-hexa-decanoyl-ACP + NAD+  (cytosol)

41. 4-methyl-3-oxo-hexanoyl-ACPmalonyl-[acyl-carrier-protein] C-acyltransferase (decarboxylating), EC 2.3.1.41
   2-methylbutanoyl-ACP,2-methylbutyryl-ACP + H+ + Malonyl-[acyl-carrier protein] => 4-methyl-3-oxo-hexanoyl-ACP + acyl carrier protein + CO2  (cytosol)
   Genes: (Eggerthella_lenta_CC75D52.CDS.1053 or Eggerthella_lenta_CC75D52.CDS.1053_CDS) and (Eggerthella_lenta_CC75D52.CDS.2064 or Eggerthella_lenta_CC75D52.CDS.2064_CDS)

42. 4-methyl-3-oxo-hexanoyl-ACPNADP+ oxidoreductase, EC 1.1.1.100
   4-methyl-3-oxo-hexanoyl-ACP + H+ + NADPH <=> 4-methyl-3-hydroxy-hexanoyl-ACP + NADP+  (cytosol)
   Genes: Eggerthella_lenta_CC75D52.CDS.2065 or Eggerthella_lenta_CC75D52.CDS.1432_CDS or Eggerthella_lenta_CC75D52.CDS.91 or Eggerthella_lenta_CC75D52.CDS.2065_CDS or Eggerthella_lenta_CC75D52.CDS.1432 or Eggerthella_lenta_CC75D52.CDS.91_CDS

43. 4-methyl-3-hydroxy-hexanoyl-ACP hydro-lyase, EC 4.2.1.59
   4-methyl-3-hydroxy-hexanoyl-ACP => 4-methyl-trans-hex-2-enoyl-ACP + H2O  (cytosol)

44. 4-methyl-trans-hex-2-enoyl-ACPNAD+ oxidoreductase (A-specific), EC 1.3.1.9
   4-methyl-trans-hex-2-enoyl-ACP + H+ + NADH => 4-methyl-hexanoyl-ACP + NAD+  (cytosol)

45. 4-methyl-hexanoyl-ACPmalonyl-[acyl-carrier-protein] C-acyltransferase (decarboxylating), EC 2.3.1.41
   4-methyl-hexanoyl-ACP + H+ + Malonyl-[acyl-carrier protein] => 6-methyl-3-oxo-octanoyl-ACP + acyl carrier protein + CO2  (cytosol)
   Genes: (Eggerthella_lenta_CC75D52.CDS.1053 or Eggerthella_lenta_CC75D52.CDS.1053_CDS) and (Eggerthella_lenta_CC75D52.CDS.2064_CDS or Eggerthella_lenta_CC75D52.CDS.2064)

46. 6-methyl-3-oxo-octanoyl-ACPNADP+ oxidoreductase, EC 1.1.1.100
   6-methyl-3-oxo-octanoyl-ACP + H+ + NADPH <=> 6-methyl-3-hydroxy-octanoyl-ACP + NADP+  (cytosol)
   Genes: Eggerthella_lenta_CC75D52.CDS.2065_CDS or Eggerthella_lenta_CC75D52.CDS.1432 or Eggerthella_lenta_CC75D52.CDS.91_CDS or Eggerthella_lenta_CC75D52.CDS.91 or Eggerthella_lenta_CC75D52.CDS.1432_CDS or Eggerthella_lenta_CC75D52.CDS.2065

47. 6-methyl-3-hydroxy-octanoyl-ACP hydro-lyase, EC 4.2.1.59
   6-methyl-3-hydroxy-octanoyl-ACP => 6-methyl-trans-oct-2-enoyl-ACP + H2O  (cytosol)

48. 6-methyl-trans-oct-2-enoyl-ACPNAD+ oxidoreductase (A-specific), EC 1.3.1.9
   6-methyl-trans-oct-2-enoyl-ACP + H+ + NADH => 6-methyl-octanoyl-ACP + NAD+  (cytosol)

49. 6-methyl-octanoyl-ACPmalonyl-[acyl-carrier-protein] C-acyltransferase (decarboxylating), EC 2.3.1.41
   6-methyl-octanoyl-ACP + H+ + Malonyl-[acyl-carrier protein] => 8-methyl-3-oxo-decanoyl-ACP + acyl carrier protein + CO2  (cytosol)
   Genes: (Eggerthella_lenta_CC75D52.CDS.2064 or Eggerthella_lenta_CC75D52.CDS.2064_CDS) and (Eggerthella_lenta_CC75D52.CDS.1053_CDS or Eggerthella_lenta_CC75D52.CDS.1053)

50. 8-methyl-3-oxo-decanoyl-ACPNADP+ oxidoreductase, EC 1.1.1.100
   8-methyl-3-oxo-decanoyl-ACP + H+ + NADPH <=> 8-methyl-3-hydroxy-decanoyl-ACP + NADP+  (cytosol)
   Genes: Eggerthella_lenta_CC75D52.CDS.2065 or Eggerthella_lenta_CC75D52.CDS.1432_CDS or Eggerthella_lenta_CC75D52.CDS.91 or Eggerthella_lenta_CC75D52.CDS.2065_CDS or Eggerthella_lenta_CC75D52.CDS.1432 or Eggerthella_lenta_CC75D52.CDS.91_CDS

51. 8-methyl-3-hydroxy-decanoyl-ACP hydro-lyase, EC 4.2.1.59
   8-methyl-3-hydroxy-decanoyl-ACP => 8-methyl-trans-dec-2-enoyl-ACP + H2O  (cytosol)

52. 8-methyl-trans-dec-2-enoyl-ACPNAD+ oxidoreductase (A-specific), EC 1.3.1.9
   8-methyl-trans-dec-2-enoyl-ACP + H+ + NADH => 8-methyl-decanoyl-ACP + NAD+  (cytosol)

53. 8-methyl-decanoyl-ACPmalonyl-[acyl-carrier-protein] C-acyltransferase (decarboxylating), EC 2.3.1.41
   8-methyl-decanoyl-ACP + H+ + Malonyl-[acyl-carrier protein] => 10-methyl-3-oxo-dodecanoyl-ACP + acyl carrier protein + CO2  (cytosol)
   Genes: (Eggerthella_lenta_CC75D52.CDS.1053_CDS or Eggerthella_lenta_CC75D52.CDS.1053) and (Eggerthella_lenta_CC75D52.CDS.2064 or Eggerthella_lenta_CC75D52.CDS.2064_CDS)

54. 10-methyl-3-oxo-dodecanoyl-ACPNADP+ oxidoreductase, EC 1.1.1.100
   10-methyl-3-oxo-dodecanoyl-ACP + H+ + NADPH <=> 10-methyl-3-hydroxy-dodecanoyl-ACP + NADP+  (cytosol)
   Genes: Eggerthella_lenta_CC75D52.CDS.2065_CDS or Eggerthella_lenta_CC75D52.CDS.91_CDS or Eggerthella_lenta_CC75D52.CDS.1432 or Eggerthella_lenta_CC75D52.CDS.91 or Eggerthella_lenta_CC75D52.CDS.2065 or Eggerthella_lenta_CC75D52.CDS.1432_CDS

55. 10-methyl-3-hydroxy-dodecanoyl-ACP hydro-lyase, EC 4.2.1.59
   10-methyl-3-hydroxy-dodecanoyl-ACP => 10-methyl-trans-dodec-2-enoyl-ACP + H2O  (cytosol)

56. 10-methyl-trans-dodec-2-enoyl-ACPNAD+ oxidoreductase (A-specific), EC 1.3.1.9
   10-methyl-trans-dodec-2-enoyl-ACP + H+ + NADH => 10-methyl-dodecanoyl-ACP + NAD+  (cytosol)

57. 10-methyl-dodecanoyl-ACPmalonyl-[acyl-carrier-protein] C-acyltransferase (decarboxylating), EC 2.3.1.41
   10-methyl-dodecanoyl-ACP + H+ + Malonyl-[acyl-carrier protein] => 12-methyl-3-oxo-tetra-decanoyl-ACP + acyl carrier protein + CO2  (cytosol)
   Genes: (Eggerthella_lenta_CC75D52.CDS.2064 or Eggerthella_lenta_CC75D52.CDS.2064_CDS) and (Eggerthella_lenta_CC75D52.CDS.1053 or Eggerthella_lenta_CC75D52.CDS.1053_CDS)

58. 12-methyl-3-oxo-tetra-decanoyl-ACPNADP+ oxidoreductase, EC 1.1.1.100
   12-methyl-3-oxo-tetra-decanoyl-ACP + H+ + NADPH <=> 12-methyl-3-hydroxy-tetra-decanoyl-ACP + NADP+  (cytosol)
   Genes: Eggerthella_lenta_CC75D52.CDS.91 or Eggerthella_lenta_CC75D52.CDS.2065 or Eggerthella_lenta_CC75D52.CDS.1432_CDS or Eggerthella_lenta_CC75D52.CDS.2065_CDS or Eggerthella_lenta_CC75D52.CDS.91_CDS or Eggerthella_lenta_CC75D52.CDS.1432

59. 12-methyl-3-hydroxy-tetra-decanoyl-ACP hydro-lyase, EC 4.2.1.59
   12-methyl-3-hydroxy-tetra-decanoyl-ACP => 12-methyl-trans-tetra-dec-2-enoyl-ACP + H2O  (cytosol)

60. 12-methyl-trans-tetra-dec-2-enoyl-ACPNAD+ oxidoreductase (A-specific), EC 1.3.1.9
   12-methyl-trans-tetra-dec-2-enoyl-ACP + H+ + NADH => 12-methyl-tetra-decanoyl-ACP + NAD+  (cytosol)

61. 12-methyl-tetra-decanoyl-ACPmalonyl-[acyl-carrier-protein] C-acyltransferase (decarboxylating), EC 2.3.1.41
   12-methyl-tetra-decanoyl-ACP + H+ + Malonyl-[acyl-carrier protein] => 14-methyl-3-oxo-hexa-decanoyl-ACP + acyl carrier protein + CO2  (cytosol)
   Genes: (Eggerthella_lenta_CC75D52.CDS.1053 or Eggerthella_lenta_CC75D52.CDS.1053_CDS) and (Eggerthella_lenta_CC75D52.CDS.2064_CDS or Eggerthella_lenta_CC75D52.CDS.2064)

62. 14-methyl-3-oxo-hexa-decanoyl-ACPNADP+ oxidoreductase, EC 1.1.1.100
   14-methyl-3-oxo-hexa-decanoyl-ACP + H+ + NADPH <=> 14-methyl-3-hydroxy-hexa-decanoyl-ACP + NADP+  (cytosol)
   Genes: Eggerthella_lenta_CC75D52.CDS.2065_CDS or Eggerthella_lenta_CC75D52.CDS.1432 or Eggerthella_lenta_CC75D52.CDS.91_CDS or Eggerthella_lenta_CC75D52.CDS.91 or Eggerthella_lenta_CC75D52.CDS.1432_CDS or Eggerthella_lenta_CC75D52.CDS.2065

63. 14-methyl-3-hydroxy-hexa-decanoyl-ACP hydro-lyase, EC 4.2.1.59
   14-methyl-3-hydroxy-hexa-decanoyl-ACP => 14-methyl-trans-hexa-dec-2-enoyl-ACP + H2O  (cytosol)

64. 14-methyl-trans-hexa-dec-2-enoyl-ACPNAD+ oxidoreductase (A-specific), EC 1.3.1.9
   14-methyl-trans-hexa-dec-2-enoyl-ACP + H+ + NADH => 14-methyl-hexa-decanoyl-ACP + NAD+  (cytosol)

65. 4-methyl-pentanoyl-ACPmalonyl-[acyl-carrier-protein] C-acyltransferase (decarboxylating), EC 2.3.1.41
   4-methyl-pentanoyl-ACP + H+ + Malonyl-[acyl-carrier protein] => 6-methyl-3-oxo-heptanoyl-ACP + acyl carrier protein + CO2  (cytosol)
   Genes: (Eggerthella_lenta_CC75D52.CDS.2064_CDS or Eggerthella_lenta_CC75D52.CDS.2064) and (Eggerthella_lenta_CC75D52.CDS.1053 or Eggerthella_lenta_CC75D52.CDS.1053_CDS)

66. 6-methyl-3-oxo-heptanoyl-ACPNADP+ oxidoreductase, EC 1.1.1.100
   6-methyl-3-oxo-heptanoyl-ACP + H+ + NADPH <=> 6-methyl-3-hydroxy-heptanoyl-ACP + NADP+  (cytosol)
   Genes: Eggerthella_lenta_CC75D52.CDS.2065_CDS or Eggerthella_lenta_CC75D52.CDS.1432 or Eggerthella_lenta_CC75D52.CDS.91_CDS or Eggerthella_lenta_CC75D52.CDS.2065 or Eggerthella_lenta_CC75D52.CDS.1432_CDS or Eggerthella_lenta_CC75D52.CDS.91

67. 3-oxoacyl-[acyl-carrier-protein] synthase (n-C6:0), EC 2.3.1.41
   Butyryl-ACP (n-C4:0ACP) + H+ + Malonyl-[acyl-carrier protein] => 3-Oxohexanoyl-[acyl-carrier protein] + acyl carrier protein + CO2  (cytosol)
   Genes: ((Eggerthella_lenta_CC75D52.CDS.2064 or Eggerthella_lenta_CC75D52.CDS.2064_CDS) and (Eggerthella_lenta_CC75D52.CDS.1053 or Eggerthella_lenta_CC75D52.CDS.1053_CDS)) or (Eggerthella_lenta_CC75D52.CDS.1672 or Eggerthella_lenta_CC75D52.CDS.1672_CDS)

68. 3-oxoacyl-[acyl-carrier-protein] reductase (n-C6:0), EC 1.1.1.100
   3-Oxohexanoyl-[acyl-carrier protein] + H+ + NADPH <=> (R)-3-Hydroxyhexanoyl-[acyl-carrier protein] + NADP+  (cytosol)
   Genes: Eggerthella_lenta_CC75D52.CDS.2065_CDS or Eggerthella_lenta_CC75D52.CDS.91_CDS or Eggerthella_lenta_CC75D52.CDS.1432 or Eggerthella_lenta_CC75D52.CDS.91 or Eggerthella_lenta_CC75D52.CDS.2065 or Eggerthella_lenta_CC75D52.CDS.1432_CDS

69. 6-methyl-heptanoyl-ACPmalonyl-[acyl-carrier-protein] C-acyltransferase (decarboxylating), EC 2.3.1.41
   6-methyl-heptanoyl-ACP + H+ + Malonyl-[acyl-carrier protein] => 8-methyl-3-oxo-nonanoyl-ACP + acyl carrier protein + CO2  (cytosol)
   Genes: (Eggerthella_lenta_CC75D52.CDS.1053 or Eggerthella_lenta_CC75D52.CDS.1053_CDS) and (Eggerthella_lenta_CC75D52.CDS.2064 or Eggerthella_lenta_CC75D52.CDS.2064_CDS)

70. 8-methyl-3-oxo-nonanoyl-ACPNADP+ oxidoreductase, EC 1.1.1.100
   8-methyl-3-oxo-nonanoyl-ACP + H+ + NADPH <=> 8-methyl-3-hydroxy-nonanoyl-ACP + NADP+  (cytosol)
   Genes: Eggerthella_lenta_CC75D52.CDS.2065 or Eggerthella_lenta_CC75D52.CDS.1432_CDS or Eggerthella_lenta_CC75D52.CDS.91 or Eggerthella_lenta_CC75D52.CDS.2065_CDS or Eggerthella_lenta_CC75D52.CDS.91_CDS or Eggerthella_lenta_CC75D52.CDS.1432

71. 3-oxoacyl-[acyl-carrier-protein] synthase (n-C8:0), EC 2.3.1.41
   H+ + Hexanoyl-ACP (n-C6:0ACP) + Malonyl-[acyl-carrier protein] => 3-Oxooctanoyl-[acyl-carrier protein] + acyl carrier protein + CO2  (cytosol)
   Genes: ((Eggerthella_lenta_CC75D52.CDS.1053 or Eggerthella_lenta_CC75D52.CDS.1053_CDS) and (Eggerthella_lenta_CC75D52.CDS.2064_CDS or Eggerthella_lenta_CC75D52.CDS.2064)) or (Eggerthella_lenta_CC75D52.CDS.1672 or Eggerthella_lenta_CC75D52.CDS.1672_CDS)

72. 3-oxoacyl-[acyl-carrier-protein] reductase (n-C8:0), EC 1.1.1.100
   3-Oxooctanoyl-[acyl-carrier protein] + H+ + NADPH <=> (R)-3-Hydroxyoctanoyl-[acyl-carrier protein] + NADP+  (cytosol)
   Genes: Eggerthella_lenta_CC75D52.CDS.2065_CDS or Eggerthella_lenta_CC75D52.CDS.1432 or Eggerthella_lenta_CC75D52.CDS.91_CDS or Eggerthella_lenta_CC75D52.CDS.1432_CDS or Eggerthella_lenta_CC75D52.CDS.2065 or Eggerthella_lenta_CC75D52.CDS.91

73. 8-methyl-nonanoyl-ACPmalonyl-[acyl-carrier-protein] C-acyltransferase (decarboxylating), EC 2.3.1.41
   8-methyl-nonanoyl-ACP + H+ + Malonyl-[acyl-carrier protein] => 10-methyl-3-oxo-undecanoyl-ACP + acyl carrier protein + CO2  (cytosol)
   Genes: (Eggerthella_lenta_CC75D52.CDS.1053_CDS or Eggerthella_lenta_CC75D52.CDS.1053) and (Eggerthella_lenta_CC75D52.CDS.2064_CDS or Eggerthella_lenta_CC75D52.CDS.2064)

74. 10-methyl-3-oxo-undecanoyl-ACPNADP+ oxidoreductase, EC 1.1.1.100
   10-methyl-3-oxo-undecanoyl-ACP + H+ + NADPH <=> 10-methyl-3-hydroxy-undecanoyl-ACP + NADP+  (cytosol)
   Genes: Eggerthella_lenta_CC75D52.CDS.91 or Eggerthella_lenta_CC75D52.CDS.2065 or Eggerthella_lenta_CC75D52.CDS.1432_CDS or Eggerthella_lenta_CC75D52.CDS.2065_CDS or Eggerthella_lenta_CC75D52.CDS.1432 or Eggerthella_lenta_CC75D52.CDS.91_CDS

75. 3-hydroxyacyl-CoA dehydratase (3-hydroxybutanoyl-CoA), EC 4.2.1.17
   (S)-3-hydroxybutanoyl-CoA(4-) <=> crotonoyl-CoA(4-) + H2O  (cytosol)
   Genes: Eggerthella_lenta_CC75D52.CDS.2316 or Eggerthella_lenta_CC75D52.CDS.2316_CDS or Eggerthella_lenta_CC75D52.CDS.1061 or Eggerthella_lenta_CC75D52.CDS.1061_CDS

76. 3-hydroxyacyl-CoA ((R)-3-hydroxybutanoyl-CoA), EC 4.2.1.55
   (R)-3-hydroxybutanoyl-CoA(4-) <=> crotonoyl-CoA(4-) + H2O  (cytosol)
   Genes: Eggerthella_lenta_CC75D52.CDS.2951 or Eggerthella_lenta_CC75D52.CDS.2951_CDS

77. 3-hydroxyacyl-CoA dehydratase (3-hydroxyisobutyryl-CoA), EC 4.2.1.17
   2-Methylprop-2-enoyl-CoA + H2O => (S)-3-Hydroxyisobutyryl-CoA  (cytosol)
   Genes: Eggerthella_lenta_CC75D52.CDS.2316_CDS or Eggerthella_lenta_CC75D52.CDS.1061_CDS or Eggerthella_lenta_CC75D52.CDS.1061 or Eggerthella_lenta_CC75D52.CDS.2316

78. 3-hydroxyacyl-CoA dehydratase (3-hydroxyoctanoyl-CoA), EC 4.2.1.17
   (S)-3-Hydroxyoctanoyl-CoA <=> H2O + trans-Oct-2-enoyl-CoA  (cytosol)
   Genes: Eggerthella_lenta_CC75D52.CDS.2316_CDS or Eggerthella_lenta_CC75D52.CDS.1061 or Eggerthella_lenta_CC75D52.CDS.1061_CDS or Eggerthella_lenta_CC75D52.CDS.2316

79. 3-hydroxyacyl-CoA dehydratase (3-hydroxydecanoyl-CoA), EC 4.2.1.17
   (S)-3-Hydroxydecanoyl-CoA <=> trans-Dec-2-enoyl-CoA + H2O  (cytosol)
   Genes: Eggerthella_lenta_CC75D52.CDS.2316 or Eggerthella_lenta_CC75D52.CDS.1061_CDS or Eggerthella_lenta_CC75D52.CDS.1061 or Eggerthella_lenta_CC75D52.CDS.2316_CDS

80. 3-hydroxyacyl-CoA dehydratase (3-hydroxydodecanoyl-CoA), EC 4.2.1.17
   (S)-3-Hydroxydodecanoyl-CoA <=> trans-Dodec-2-enoyl-CoA + H2O  (cytosol)
   Genes: Eggerthella_lenta_CC75D52.CDS.2316 or Eggerthella_lenta_CC75D52.CDS.2316_CDS or Eggerthella_lenta_CC75D52.CDS.1061_CDS or Eggerthella_lenta_CC75D52.CDS.1061

81. 3-hydroxyacyl-CoA dehydratase (3-hydroxytetradecanoyl-CoA), EC 4.2.1.17
   (S)-3-Hydroxytetradecanoyl-CoA <=> H2O + trans-Tetradec-2-enoyl-CoA  (cytosol)
   Genes: Eggerthella_lenta_CC75D52.CDS.2316 or Eggerthella_lenta_CC75D52.CDS.2316_CDS or Eggerthella_lenta_CC75D52.CDS.1061 or Eggerthella_lenta_CC75D52.CDS.1061_CDS

82. 3-hydroxyacyl-CoA dehydratase (3-hydroxyhexadecanoyl-CoA), EC 4.2.1.17
   (S)-3-Hydroxyhexadecanoyl-CoA <=> H2O + trans-Hexadec-2-enoyl-CoA  (cytosol)
   Genes: Eggerthella_lenta_CC75D52.CDS.1061_CDS or Eggerthella_lenta_CC75D52.CDS.1061 or Eggerthella_lenta_CC75D52.CDS.2316_CDS or Eggerthella_lenta_CC75D52.CDS.2316

83. 2-Methylprop-2-enoyl-CoA (2-Methylbut-2-enoyl-CoA), EC 4.2.1.17
   2-methylcrotonoyl-CoA(4-) + H2O <=> (2S,3S)-3-hydroxy-2-methylbutanoyl-CoA(4-)  (cytosol)
   Genes: Eggerthella_lenta_CC75D52.CDS.2316_CDS or Eggerthella_lenta_CC75D52.CDS.1061 or Eggerthella_lenta_CC75D52.CDS.1061_CDS or Eggerthella_lenta_CC75D52.CDS.2316

84. Fatty-Acid- Coenzyme A Ligase (Tetradecanoate), EC 6.2.1.3
   ATP + CoA + tetradecanoate (n-C14:0) => AMP + Diphosphate + Tetradecanoyl-CoA (n-C14:0CoA)  (cytosol)
   Genes: Eggerthella_lenta_CC75D52.CDS.2332 or Eggerthella_lenta_CC75D52.CDS.2952 or Eggerthella_lenta_CC75D52.CDS.1062_CDS or Eggerthella_lenta_CC75D52.CDS.2715_CDS or Eggerthella_lenta_CC75D52.CDS.2953_CDS or Eggerthella_lenta_CC75D52.CDS.2953 or Eggerthella_lenta_CC75D52.CDS.2715 or Eggerthella_lenta_CC75D52.CDS.2332_CDS or Eggerthella_lenta_CC75D52.CDS.2952_CDS or Eggerthella_lenta_CC75D52.CDS.1062

85. C160 Fatty Acid Activation, EC 6.2.1.3
   ATP + CoA + Hexadecanoate (n-C16:0) => AMP + Palmitoyl-CoA (n-C16:0CoA) + Diphosphate  (cytosol)
   Genes: Eggerthella_lenta_CC75D52.CDS.2715 or Eggerthella_lenta_CC75D52.CDS.2332_CDS or Eggerthella_lenta_CC75D52.CDS.2952_CDS or Eggerthella_lenta_CC75D52.CDS.1062 or Eggerthella_lenta_CC75D52.CDS.2953 or Eggerthella_lenta_CC75D52.CDS.2715_CDS or Eggerthella_lenta_CC75D52.CDS.1062_CDS or Eggerthella_lenta_CC75D52.CDS.2953_CDS or Eggerthella_lenta_CC75D52.CDS.2332 or Eggerthella_lenta_CC75D52.CDS.2952

86. Fatty-Acid- Coenzyme A Ligase (Hexadecenoate)
   ATP + CoA + Hexadecenoate (n-C16:1) <=> AMP + Hexadecenoyl-CoA (n-C16:1CoA) + Diphosphate  (cytosol)
   Genes: Eggerthella_lenta_CC75D52.CDS.2332_CDS or Eggerthella_lenta_CC75D52.CDS.2952_CDS or Eggerthella_lenta_CC75D52.CDS.1062 or Eggerthella_lenta_CC75D52.CDS.2715 or Eggerthella_lenta_CC75D52.CDS.2953 or Eggerthella_lenta_CC75D52.CDS.2953_CDS or Eggerthella_lenta_CC75D52.CDS.2715_CDS or Eggerthella_lenta_CC75D52.CDS.1062_CDS or Eggerthella_lenta_CC75D52.CDS.2952 or Eggerthella_lenta_CC75D52.CDS.2332

87. C180 Fatty Acid Activation, EC 6.2.1.3
   ATP + CoA + octadecanoate (n-C18:0) => AMP + Diphosphate + Stearoyl-CoA (n-C18:0CoA)  (cytosol)
   Genes: Eggerthella_lenta_CC75D52.CDS.1062 or Eggerthella_lenta_CC75D52.CDS.2952_CDS or Eggerthella_lenta_CC75D52.CDS.2332_CDS or Eggerthella_lenta_CC75D52.CDS.2715 or Eggerthella_lenta_CC75D52.CDS.2953 or Eggerthella_lenta_CC75D52.CDS.2953_CDS or Eggerthella_lenta_CC75D52.CDS.2715_CDS or Eggerthella_lenta_CC75D52.CDS.1062_CDS or Eggerthella_lenta_CC75D52.CDS.2952 or Eggerthella_lenta_CC75D52.CDS.2332

88. C181 Fatty Acid Activation, EC 6.2.1.3
   ATP + CoA + octadecenoate (n-C18:1) => AMP + Octadecenoyl-CoA (n-C18:1CoA) + Diphosphate  (cytosol)
   Genes: Eggerthella_lenta_CC75D52.CDS.2715 or Eggerthella_lenta_CC75D52.CDS.2952_CDS or Eggerthella_lenta_CC75D52.CDS.2332_CDS or Eggerthella_lenta_CC75D52.CDS.1062 or Eggerthella_lenta_CC75D52.CDS.2953 or Eggerthella_lenta_CC75D52.CDS.2953_CDS or Eggerthella_lenta_CC75D52.CDS.2715_CDS or Eggerthella_lenta_CC75D52.CDS.1062_CDS or Eggerthella_lenta_CC75D52.CDS.2332 or Eggerthella_lenta_CC75D52.CDS.2952

89. fatty-acid--CoA ligase (ANTEISO15), EC 6.2.1.3
   ATP + CoA + Fatty acid (Anteiso-C15:0) <=> fa4coa,Anteiso-C15:0 CoA Anteisopentadecanoyl-CoA + AMP + Diphosphate  (cytosol)
   Genes: Eggerthella_lenta_CC75D52.CDS.1062_CDS or Eggerthella_lenta_CC75D52.CDS.2715_CDS or Eggerthella_lenta_CC75D52.CDS.2953_CDS or Eggerthella_lenta_CC75D52.CDS.2332 or Eggerthella_lenta_CC75D52.CDS.2952 or Eggerthella_lenta_CC75D52.CDS.2715 or Eggerthella_lenta_CC75D52.CDS.1062 or Eggerthella_lenta_CC75D52.CDS.2952_CDS or Eggerthella_lenta_CC75D52.CDS.2332_CDS or Eggerthella_lenta_CC75D52.CDS.2953

90. fatty-acid--CoA ligase (ANTEISO17), EC 6.2.1.3
   ATP + CoA + Fatty acid (Anteiso-C17:0) <=> fa12coa,Anteiso-C17:0 CoA Anteisoheptadecanoyl-CoA + AMP + Diphosphate  (cytosol)
   Genes: Eggerthella_lenta_CC75D52.CDS.2953 or Eggerthella_lenta_CC75D52.CDS.2332_CDS or Eggerthella_lenta_CC75D52.CDS.2952_CDS or Eggerthella_lenta_CC75D52.CDS.1062 or Eggerthella_lenta_CC75D52.CDS.2715 or Eggerthella_lenta_CC75D52.CDS.2952 or Eggerthella_lenta_CC75D52.CDS.2332 or Eggerthella_lenta_CC75D52.CDS.1062_CDS or Eggerthella_lenta_CC75D52.CDS.2715_CDS or Eggerthella_lenta_CC75D52.CDS.2953_CDS

91. fatty-acid--CoA ligase (ISO14), EC 6.2.1.3
   ATP + CoA + Fatty acid (Iso-C14:0) <=> AMP + fa1coa,Iso-C14:0 CoA Isotetradecanoyl-CoA + Diphosphate  (cytosol)
   Genes: Eggerthella_lenta_CC75D52.CDS.2952 or Eggerthella_lenta_CC75D52.CDS.2332 or Eggerthella_lenta_CC75D52.CDS.2953_CDS or Eggerthella_lenta_CC75D52.CDS.2715_CDS or Eggerthella_lenta_CC75D52.CDS.1062_CDS or Eggerthella_lenta_CC75D52.CDS.2953 or Eggerthella_lenta_CC75D52.CDS.2952_CDS or Eggerthella_lenta_CC75D52.CDS.1062 or Eggerthella_lenta_CC75D52.CDS.2332_CDS or Eggerthella_lenta_CC75D52.CDS.2715

92. fatty-acid--CoA ligase (ISO15), EC 6.2.1.3
   ATP + CoA + Fatty acid (Iso-C15:0) <=> AMP + fa3coa,Iso-C15:0 CoA Isopentadecanoyl-CoA + Diphosphate  (cytosol)
   Genes: Eggerthella_lenta_CC75D52.CDS.2715 or Eggerthella_lenta_CC75D52.CDS.2952_CDS or Eggerthella_lenta_CC75D52.CDS.1062 or Eggerthella_lenta_CC75D52.CDS.2332_CDS or Eggerthella_lenta_CC75D52.CDS.2953 or Eggerthella_lenta_CC75D52.CDS.1062_CDS or Eggerthella_lenta_CC75D52.CDS.2715_CDS or Eggerthella_lenta_CC75D52.CDS.2953_CDS or Eggerthella_lenta_CC75D52.CDS.2332 or Eggerthella_lenta_CC75D52.CDS.2952

93. fatty-acid--CoA ligase (ISO16), EC 6.2.1.3
   ATP + CoA + Fatty acid (iso-C16:0) <=> AMP + fa6coa,Iso-C16:0 CoA Isohexadecanoyl-CoA + Diphosphate  (cytosol)
   Genes: Eggerthella_lenta_CC75D52.CDS.2953 or Eggerthella_lenta_CC75D52.CDS.2715 or Eggerthella_lenta_CC75D52.CDS.2332_CDS or Eggerthella_lenta_CC75D52.CDS.2952_CDS or Eggerthella_lenta_CC75D52.CDS.1062 or Eggerthella_lenta_CC75D52.CDS.2332 or Eggerthella_lenta_CC75D52.CDS.2952 or Eggerthella_lenta_CC75D52.CDS.1062_CDS or Eggerthella_lenta_CC75D52.CDS.2715_CDS or Eggerthella_lenta_CC75D52.CDS.2953_CDS

94. fatty-acid--CoA ligase (ISO17), EC 6.2.1.3
   ATP + CoA + Fatty acid (Iso-C17:0) <=> AMP + fa11coa, Iso-C17:0 CoA Isoheptadecanoyl-CoA + Diphosphate  (cytosol)
   Genes: Eggerthella_lenta_CC75D52.CDS.2953 or Eggerthella_lenta_CC75D52.CDS.2715 or Eggerthella_lenta_CC75D52.CDS.2332_CDS or Eggerthella_lenta_CC75D52.CDS.2952_CDS or Eggerthella_lenta_CC75D52.CDS.1062 or Eggerthella_lenta_CC75D52.CDS.2332 or Eggerthella_lenta_CC75D52.CDS.2952 or Eggerthella_lenta_CC75D52.CDS.1062_CDS or Eggerthella_lenta_CC75D52.CDS.2715_CDS or Eggerthella_lenta_CC75D52.CDS.2953_CDS

95. beta-ketoacyl-ACP synthase, EC 2.3.1.41
   Acetyl-ACP + H+ + Malonyl-[acyl-carrier protein] => acyl carrier protein + Acetoacetyl-ACP + CO2  (cytosol)
   Genes: ((Eggerthella_lenta_CC75D52.CDS.2064_CDS or Eggerthella_lenta_CC75D52.CDS.2064) and (Eggerthella_lenta_CC75D52.CDS.1053_CDS or Eggerthella_lenta_CC75D52.CDS.1053)) or (Eggerthella_lenta_CC75D52.CDS.1672 or Eggerthella_lenta_CC75D52.CDS.1672_CDS)

96. 3-oxoacyl-[acyl-carrier-protein] reductase (n-C4:0), EC 1.1.1.100
   Acetoacetyl-ACP + H+ + NADPH <=> (3R)-3-Hydroxyacyl-[acyl-carrier protein] + NADP+  (cytosol)
   Genes: Eggerthella_lenta_CC75D52.CDS.2065_CDS or Eggerthella_lenta_CC75D52.CDS.1432 or Eggerthella_lenta_CC75D52.CDS.91_CDS or Eggerthella_lenta_CC75D52.CDS.1432_CDS or Eggerthella_lenta_CC75D52.CDS.2065 or Eggerthella_lenta_CC75D52.CDS.91

Genes: Eggerthella_lenta_CC75D52.CDS.2065, Eggerthella_lenta_CC75D52.CDS.1432_CDS, Eggerthella_lenta_CC75D52.CDS.91, Eggerthella_lenta_CC75D52.CDS.2065_CDS, Eggerthella_lenta_CC75D52.CDS.1432, Eggerthella_lenta_CC75D52.CDS.91_CDS, Eggerthella_lenta_CC75D52.CDS.1053, Eggerthella_lenta_CC75D52.CDS.1053_CDS, Eggerthella_lenta_CC75D52.CDS.2064, Eggerthella_lenta_CC75D52.CDS.2064_CDS, Eggerthella_lenta_CC75D52.CDS.1672_CDS, Eggerthella_lenta_CC75D52.CDS.1672, Eggerthella_lenta_CC75D52.CDS.2316, Eggerthella_lenta_CC75D52.CDS.2316_CDS, Eggerthella_lenta_CC75D52.CDS.1061, Eggerthella_lenta_CC75D52.CDS.1061_CDS, Eggerthella_lenta_CC75D52.CDS.2951, Eggerthella_lenta_CC75D52.CDS.2951_CDS, Eggerthella_lenta_CC75D52.CDS.2332, Eggerthella_lenta_CC75D52.CDS.2952, Eggerthella_lenta_CC75D52.CDS.1062_CDS, Eggerthella_lenta_CC75D52.CDS.2715_CDS, Eggerthella_lenta_CC75D52.CDS.2953_CDS, Eggerthella_lenta_CC75D52.CDS.2953, Eggerthella_lenta_CC75D52.CDS.2715, Eggerthella_lenta_CC75D52.CDS.2332_CDS, Eggerthella_lenta_CC75D52.CDS.2952_CDS, Eggerthella_lenta_CC75D52.CDS.1062